IMP biosynthesis via de novo pathway in Gemmatimonas groenlandica

Class: Purine metabolism. Proteins placed by automatic annotation (unreviewed entries).

Sub-pathway: IMP from 5-formamido-1-(5-phospho-D-ribosyl)imidazole-4-carboxamide
Step 1 of 1: IMP cyclohydrolase (EC 3.5.4.10); phosphoribosylaminoimidazolecarboxamide formyltransferase (EC 2.1.2.3). Genes: purH (HKW67_07990, A0A6M4IT73)
  IMP + H2O = 5-formamido-1-(5-phospho-D-ribosyl)imidazole-4-carboxamide [RHEA:18445]
  (6R)-10-formyltetrahydrofolate + 5-amino-1-(5-phospho-beta-D-ribosyl)imidazole-4-carboxamide = 5-formamido-1-(5-phospho-D-ribosyl)imidazole-4-carboxamide + (6S)-5,6,7,8-tetrahydrofolate [RHEA:22192]

Sub-pathway: N(1)-(5-phospho-D-ribosyl)glycinamide from 5-phospho-alpha-D-ribose 1-diphosphate
Step 1 of 2: amidophosphoribosyltransferase (EC 2.4.2.14). Genes: purF (HKW67_05325, A0A6M4IJP8)
  5-phospho-beta-D-ribosylamine + L-glutamate + diphosphate = 5-phospho-alpha-D-ribose 1-diphosphate + L-glutamine + H2O [RHEA:14905]
Step 2 of 2: phosphoribosylamine--glycine ligase (EC 6.3.4.13). Genes: purD (HKW67_02320, A0A6M4IKP9)
  5-phospho-beta-D-ribosylamine + glycine + ATP = N(1)-(5-phospho-beta-D-ribosyl)glycinamide + ADP + phosphate + H(+) [RHEA:17453]

Sub-pathway: N(2)-formyl-N(1)-(5-phospho-D-ribosyl)glycinamide from N(1)-(5-phospho-D-ribosyl)glycinamide (10-formyl THF route)
Step 1 of 1: phosphoribosylglycinamide formyltransferase 1 (EC 2.1.2.2). Genes: purN (HKW67_07985, A0A6M4ILC6)
  N(1)-(5-phospho-beta-D-ribosyl)glycinamide + (6R)-10-formyltetrahydrofolate = N(2)-formyl-N(1)-(5-phospho-beta-D-ribosyl)glycinamide + (6S)-5,6,7,8-tetrahydrofolate + H(+) [RHEA:15053]

Sub-pathway: 5-amino-1-(5-phospho-D-ribosyl)imidazole from N(2)-formyl-N(1)-(5-phospho-D-ribosyl)glycinamide
Step 1 of 2: phosphoribosylformylglycinamidine synthase (EC 6.3.5.3). Genes: purS (HKW67_05340, A0A6M4ILP4), purL (HKW67_05330, A0A6M4IX04)
  N(2)-formyl-N(1)-(5-phospho-beta-D-ribosyl)glycinamide + L-glutamine + ATP + H2O = 2-formamido-N(1)-(5-O-phospho-beta-D-ribosyl)acetamidine + L-glutamate + ADP + phosphate + H(+) [RHEA:17129]
Step 1 of 2: phosphoribosylformylglycinamidine synthase (EC 6.3.5.3); glutaminase (EC 3.5.1.2). Genes: purQ (HKW67_05335, A0A6M4IIP7)
  N(2)-formyl-N(1)-(5-phospho-beta-D-ribosyl)glycinamide + L-glutamine + ATP + H2O = 2-formamido-N(1)-(5-O-phospho-beta-D-ribosyl)acetamidine + L-glutamate + ADP + phosphate + H(+) [RHEA:17129]
  L-glutamine + H2O = L-glutamate + NH4(+) [RHEA:15889]
Step 2 of 2: phosphoribosylformylglycinamidine cyclo-ligase (EC 6.3.3.1). Genes: purM (HKW67_06950, A0A6M4IP20)
  2-formamido-N(1)-(5-O-phospho-beta-D-ribosyl)acetamidine + ATP = 5-amino-1-(5-phospho-beta-D-ribosyl)imidazole + ADP + phosphate + H(+) [RHEA:23032]

Sub-pathway: 5-amino-1-(5-phospho-D-ribosyl)imidazole-4-carboxylate from 5-amino-1-(5-phospho-D-ribosyl)imidazole (N5-CAIR route)
Step 1 of 2: 5-(carboxyamino)imidazole ribonucleotide synthase (EC 6.3.4.18). Genes: purK (HKW67_03130, A0A6M4IQP5)
  5-amino-1-(5-phospho-beta-D-ribosyl)imidazole + hydrogencarbonate + ATP = 5-carboxyamino-1-(5-phospho-D-ribosyl)imidazole + ADP + phosphate + 2 H(+) [RHEA:19317]
Step 2 of 2: 5-(carboxyamino)imidazole ribonucleotide mutase (EC 5.4.99.18). Genes: purE (HKW67_03135, A0A6M4ITM3)
  5-carboxyamino-1-(5-phospho-D-ribosyl)imidazole + H(+) = 5-amino-1-(5-phospho-D-ribosyl)imidazole-4-carboxylate [RHEA:13193]

Sub-pathway: 5-amino-1-(5-phospho-D-ribosyl)imidazole-4-carboxamide from 5-amino-1-(5-phospho-D-ribosyl)imidazole-4-carboxylate
Step 1 of 2: phosphoribosylaminoimidazolesuccinocarboxamide synthase (EC 6.3.2.6). Genes: purC (HKW67_05355, A0A6M4IM68)
  5-amino-1-(5-phospho-D-ribosyl)imidazole-4-carboxylate + L-aspartate + ATP = (2S)-2-[5-amino-1-(5-phospho-beta-D-ribosyl)imidazole-4-carboxamido]succinate + ADP + phosphate + 2 H(+) [RHEA:22628]
Step 2 of 2: adenylosuccinate lyase (EC 4.3.2.2). Genes: HKW67_05360 (A0A6M4IMG7)
  N(6)-(1,2-dicarboxyethyl)-AMP = fumarate + AMP [RHEA:16853]
  (2S)-2-[5-amino-1-(5-phospho-beta-D-ribosyl)imidazole-4-carboxamido]succinate = 5-amino-1-(5-phospho-beta-D-ribosyl)imidazole-4-carboxamide + fumarate [RHEA:23920]
